One subsystem of AGORA2 Noviherbaspirillum massiliense JC206, a genome-scale metabolic model of Noviherbaspirillum massiliense JC206, version 2.01: 12 reactions and 15 genes.
Reactions are grouped by the subsystem they have in other AGORA2 strains.

1. ATP phosphoribosyltransferase, EC 2.4.2.17
   ATP + 5-Phospho-alpha-D-ribose 1-diphosphate => Diphosphate + 1-(5-Phosphoribosyl)-ATP  (cytoplasm)
   Genes: Noviherbaspirillum_massiliense_JC206.RAST.CDS.205 or (Noviherbaspirillum_massiliense_JC206.RAST.CDS.1893 and unknown gene)
   MetaNetX MNXR68424

2. phosphoribosyl-ATP pyrophosphatase, EC 3.6.1.31
   H2O + 1-(5-Phosphoribosyl)-ATP => H+ + Diphosphate + 1-(5-Phosphoribosyl)-AMP  (cytoplasm)
   Genes: Noviherbaspirillum_massiliense_JC206.RAST.CDS.196 and Noviherbaspirillum_massiliense_JC206.RAST.CDS.197
   MetaNetX MNXR4426

3. phosphoribosyl-AMP cyclohydrolase, EC 3.5.4.19
   H2O + 1-(5-Phosphoribosyl)-AMP => 1-(5-Phosphoribosyl)-5-[(5-phosphoribosylamino)methylideneamino]imidazole-4-carboxamide  (cytoplasm)
   Genes: Noviherbaspirillum_massiliense_JC206.RAST.CDS.197 and Noviherbaspirillum_massiliense_JC206.RAST.CDS.196
   MetaNetX MNXR4424

4. 1-(5-phosphoribosyl)-5-[(5-phosphoribosylamino)methylideneamino)imidazole-4-carboxamide isomerase, EC 5.3.1.16
   1-(5-Phosphoribosyl)-5-[(5-phosphoribosylamino)methylideneamino]imidazole-4-carboxamide <=> 5-[(5-phospho-1-deoxyribulos-1-ylamino)methylideneamino]-1-(5-phosphoribosyl)imidazole-4-carboxamide  (cytoplasm)
   Genes: Noviherbaspirillum_massiliense_JC206.RAST.CDS.199
   MetaNetX MNXR4439

5. Imidazole-glycerol-3-phosphate synthase, EC 2.4.2.-
   L-glutamine + 5-[(5-phospho-1-deoxyribulos-1-ylamino)methylideneamino]-1-(5-phosphoribosyl)imidazole-4-carboxamide => 5-Amino-1-(5-Phospho-D-ribosyl)imidazole-4-carboxamide + D-erythro-1-(Imidazol-4-yl)glycerol 3-phosphate + L-glutamate + H+  (cytoplasm)
   Genes: Noviherbaspirillum_massiliense_JC206.RAST.CDS.200 and Noviherbaspirillum_massiliense_JC206.RAST.CDS.198
   MetaNetX MNXR31741

6. imidazoleglycerol-phosphate dehydratase, EC 4.2.1.19
   D-erythro-1-(Imidazol-4-yl)glycerol 3-phosphate => H2O + 3-(Imidazol-4-yl)-2-oxopropyl phosphate  (cytoplasm)
   Genes: Noviherbaspirillum_massiliense_JC206.RAST.CDS.201
   MetaNetX MNXR3090

7. Histidinol-phosphate aminotransferase (EC 2.6.1.9)
   2-Oxoglutarate + L-Histidinol phosphate <=> L-glutamate + 3-(Imidazol-4-yl)-2-oxopropyl phosphate  (cytoplasm)
   Genes: Noviherbaspirillum_massiliense_JC206.RAST.CDS.202 and Noviherbaspirillum_massiliense_JC206.RAST.CDS.2413
   MetaNetX MNXR31722

8. histidinol-phosphatase, EC 3.1.3.15
   H2O + L-Histidinol phosphate => L-Histidinol + phosphate  (cytoplasm)
   Genes: Noviherbaspirillum_massiliense_JC206.RAST.CDS.26
   MetaNetX MNXR2969

9. L-histidinol:NAD+ oxidoreductase
   L-Histidinol + NAD+ <=> H+ + L-Histidinal + NADH  (cytoplasm)
   Genes: Noviherbaspirillum_massiliense_JC206.RAST.CDS.204
   MetaNetX MNXR58251

10. L-histidinal:NAD+ oxidoreductase
   H2O + L-Histidinal + NAD+ => 2 H+ + L-histidine + NADH  (cytoplasm)
   Genes: Noviherbaspirillum_massiliense_JC206.RAST.CDS.204
   MetaNetX MNXR59227

11. Histidase, EC 4.3.1.3
   L-histidine => Ammonium + Urocanate  (cytoplasm)
   Genes: Noviherbaspirillum_massiliense_JC206.RAST.CDS.3588
   MetaNetX MNXR83116

12. Imidazole Acetaldeyde Dehydrogenase, EC 1.2.1.3
   H2O + imidazole-4-acetaldehyde + NAD+ => 2 H+ + imidazol-4-ylacetate + NADH  (cytoplasm)
   Genes: Noviherbaspirillum_massiliense_JC206.RAST.CDS.631 or Noviherbaspirillum_massiliense_JC206.RAST.CDS.3697
   Rhea 31062; KEGG R04065; MetaNetX MNXR95745

Subsystem: Histidine metabolism